Organism: Sphingomonas spermidinifaciens. Proteins placed by automatic annotation (unreviewed entries).

Member: anhydro-N-acetylmuramic acid kinase (EC 2.7.1.170). Genes: anmK (COC42_00605, A0A2A4B5Q0)
  1,6-anhydro-N-acetyl-beta-muramate + ATP + H2O = N-acetyl-D-muramate 6-phosphate + ADP + H(+) [RHEA:24952]

Pathway: peptidoglycan recycling (cell wall biogenesis) in Sphingomonas spermidinifaciens.
